Regulon: LOC107403899 targets
Species: Ziziphus jujuba
Database: PlantRegMap
Product: dof zinc finger protein DOF3.1
Method: promoter motif matches that lie in conserved elements or pass the FunTFBS conservation filter

Targets with a functional binding site (FunTFBS) (248):
LOC107419655, LOC107415511, LOC107434427, LOC107414643, LOC107405087, LOC107429902, LOC107412229, LOC107416352, LOC107412311, LOC107403448, LOC107418312, LOC107426773, LOC107421407, LOC107406318, LOC107408867, LOC107419832, LOC107426929, LOC107420060, LOC107412765, LOC107422823, LOC107429708, LOC107425380, LOC107404739, TRNAY-GUA, LOC107420079,
LOC107426618, LOC107423800, LOC107416591, LOC107418801, LOC107422915, LOC107434541, LOC107424027, LOC107413610, LOC107425739, LOC107422726, LOC107416197, LOC107405153, LOC107430706, LOC107421285, LOC107434097, LOC107433394, LOC107414195, LOC107426970, LOC107422418, LOC107433963, LOC107432278, LOC107413541, LOC107404812, LOC107431716, LOC107406673,
LOC107433086, LOC107427840, LOC107423666, LOC107426616, LOC107410922, LOC107434208, LOC107411126, LOC107420400, LOC107427969, LOC107430149, LOC107418918, LOC107416680, LOC107428585, LOC107412608, LOC107423223, LOC107432181, LOC107411990, LOC107435531, LOC107412306, LOC107432804, LOC107411551, LOC107416377, LOC107423459, LOC107424211, LOC107403477,
LOC107413511, LOC107412600, LOC107425452, LOC107405763, LOC107426442, LOC107425309, LOC107403549, LOC107426628, LOC107411756, LOC107411525, LOC107435298, LOC107410549, LOC107405446, LOC107425227, LOC107407630, LOC107406869, LOC107429290, LOC107435468, LOC107435494, LOC107415384, LOC107425443, LOC107406661, LOC107433575, LOC107416782, LOC107416230,
LOC107431803, LOC107429908, LOC107411095, LOC107418381, LOC107413227, LOC107414837, LOC107405703, LOC107421278, LOC107428093, LOC107416812, LOC107433156, LOC107406757, LOC107411497, LOC107426770, LOC107422473, LOC107424256, LOC107412093, LOC107426850, LOC107434670, LOC107431847, LOC107427024, LOC107415261, LOC107426394, LOC107418050, LOC107416538,
LOC107412183, LOC107423295, LOC107411520, LOC107428058, LOC107426532, LOC107416097, LOC107423973, LOC107416867, LOC107430354, LOC107422301, LOC107418019, LOC107434886, LOC107417229, LOC107424909, LOC107411460, LOC107428454, LOC107405736, LOC107423263, LOC107412114, LOC107420795, LOC107423803, LOC107404043, LOC107434763, LOC107430431, LOC107405394,
LOC107427161, LOC107420239, LOC107435786, LOC107425270, LOC107432797, LOC107403370, LOC107420987, LOC107404040, LOC107414874, LOC107410995, LOC107413112, LOC107411964, TRNAP-AGG, LOC107434927, LOC107423873, LOC107418024, LOC107431805, LOC107435345, LOC107432955, LOC107423778, LOC107411571, LOC107422493, LOC107412218, LOC107416338, LOC107411238,
LOC107412616, LOC107425587, LOC107426557, LOC107418856, LOC107422943, LOC107419339, LOC107407616, LOC107420788, LOC107412380, LOC107425501, LOC107426224, LOC107412347, LOC107404448, LOC107412420, LOC107417575, LOC107424795, LOC107422963, LOC107435098, LOC107428844, LOC107415574, LOC107403659, LOC107430490, LOC107406624, LOC107424932, LOC107414827,
LOC107420129, LOC107428751, LOC107431735, LOC107410413, LOC107418425, LOC107422376, LOC107432823, LOC107426348, LOC107426837, LOC107435897, LOC107418587, LOC107407585, LOC107428851, LOC107419066, LOC107428845, LOC107422739, LOC107413903, LOC107430930, LOC107423267, LOC107429139, LOC107423164, LOC107404243, LOC107417230, LOC107406385, LOC107431071,
LOC107428007, LOC107418639, LOC107413752, LOC107427464, LOC107433256, LOC107413129, LOC107422055, LOC107428959, LOC107405147, LOC107421913, LOC107420456, LOC107433543, LOC107430601, LOC107405470, LOC107435523, LOC107416041, LOC107419288, LOC107411579, LOC107418949, LOC107414183, LOC107421333, LOC107434633, LOC107426880

Targets with a motif in a conserved element (872):
LOC107407271, LOC107404796, LOC107412017, LOC107432327, LOC107425121, LOC107416368, LOC107423668, LOC107426421, LOC107404795, LOC107412457, LOC107404239, LOC107434276, LOC107415778, LOC107404196, LOC107410619, LOC107425568, LOC107424230, LOC107425147, LOC107404909, LOC107418020, LOC107426494, LOC107408409, LOC107415930, LOC107435807, LOC107406129,
LOC107414166, LOC107428506, LOC107421413, LOC107408194, LOC107422894, LOC107422416, LOC107410371, LOC107425508, LOC107411112, LOC107426652, LOC107405073, LOC107431371, LOC107424989, LOC107405698, LOC107432399, LOC107431328, LOC107407277, LOC107407081, LOC107433237, LOC107406028, LOC107426910, LOC107406161, LOC107412734, LOC107419242, LOC107405640,
LOC107411733, LOC107434587, LOC107424056, LOC107404264, LOC107430165, LOC107406830, LOC107435991, LOC107429055, LOC107417607, LOC107415460, LOC107408736, LOC107431705, LOC107432380, LOC107425198, LOC107425769, LOC107432941, LOC107413019, LOC107429560, LOC107415421, LOC107431115, LOC107415462, LOC107419273, LOC107420250, LOC107406104, LOC107423632,
LOC107427571, LOC107425729, LOC107416811, LOC107420251, LOC107416288, LOC107433713, LOC107410708, LOC107405053, LOC107418296, LOC107407362, LOC107414192, LOC107432394, LOC107420320, LOC107425998, LOC107422799, LOC107429283, LOC107405813, LOC107419103, LOC107418579, LOC107411680, LOC107429430, LOC107404749, LOC107417565, LOC107423863, TRNAR-CCG,
LOC107424468, LOC107426439, LOC107413216, LOC107405539, LOC107419498, LOC107434629, LOC107434765, LOC107411012, LOC107413172, LOC107405032, LOC107413983, LOC107428725, LOC107431119, LOC107429630, LOC107431108, LOC107417939, LOC107434267, LOC107435110, LOC107429681, LOC107418450, LOC107423136, LOC107434986, LOC107429280, LOC107418996, LOC107403524,
LOC107431991, LOC107419730, LOC107410363, LOC107411747, LOC107429402, LOC107430905, LOC107413893, LOC107423063, LOC107406261, LOC107412708, LOC107415616, LOC107424545, LOC107412097, LOC107419860, LOC107431288, LOC107425484, LOC107420849, LOC107432080, LOC107428773, LOC107434420, LOC107413150, LOC107431720, LOC107420900, LOC107430415, LOC107423108,
LOC107432948, LOC107427583, LOC107425437, LOC107424320, LOC107426655, LOC107406079, LOC107420156, LOC107405226, LOC107429470, TRNAF-GAA, LOC107430737, LOC107435317, LOC107425774, LOC107425269, LOC107419489, LOC107408607, LOC107430062, LOC107414075, LOC107423839, LOC107405158, LOC107406647, LOC107434422, LOC107427836, LOC107416687, LOC107430422,
LOC107432467, LOC107420475, LOC107410591, LOC107412632, LOC107429153, LOC107432293, LOC107424236, LOC107425016, LOC107421919, LOC107430608, LOC107433186, LOC107422439, LOC107412593, LOC107407497, LOC107431749, LOC107423663, LOC107421351, LOC107410388, LOC107405099, LOC107411214, LOC107412141, LOC107420622, LOC107430391, LOC107411959, LOC107433235,
LOC107427259, LOC107419211, LOC107414755, LOC107412777, LOC107413986, LOC107411675, LOC107431488, LOC107425112, LOC107406114, LOC107407454, LOC107433717, LOC107420960, LOC107422474, LOC107432911, LOC107403542, LOC107426702, LOC107414923, LOC107405089, LOC107404733, LOC107421051, LOC107422253, LOC107414904, LOC107422302, LOC107430532, LOC107405187,
LOC107423568, LOC107426558, LOC107413296, LOC107430058, LOC107420106, LOC107415980, LOC107429636, LOC107419841, LOC107413765, LOC107430367, LOC107422751, LOC107416206, LOC107435348, LOC107435339, LOC107406521, LOC107433144, LOC107414665, LOC107432738, LOC107430964, LOC107435587, TRNAS-AGA, LOC107431231, LOC107430850, LOC107416868, LOC107416936,
LOC107427905, LOC107414490, LOC107431422, LOC107426613, LOC107432347, LOC107405331, LOC107412256, LOC107410615, LOC107403349, LOC107430212, LOC107405038, LOC107425128, LOC107435582, LOC107417717, LOC107412320, LOC107419047, LOC107429078, LOC107431890, LOC107433962, LOC107408394, LOC107407519, LOC107422047, LOC107419846, LOC107420998, LOC107433383,
LOC107431750, LOC107414340, LOC107429054, LOC107424941, LOC107411417, LOC107427642, LOC107416293, LOC107403766, LOC107420484, LOC107410849, LOC107428691, LOC107404215, LOC107420429, LOC107415728, LOC107421612, LOC107423398, LOC107431674, LOC107435327, LOC107421668, LOC107421269, LOC107428227, LOC107412133, LOC107420979, LOC107431765, LOC107420789,
LOC107426393, LOC107406678, LOC107417889, LOC107434768, LOC107405000, LOC107422377, LOC107433232, LOC107411385, LOC107428761, LOC107406684, LOC107423782, LOC107421852, LOC107406541, LOC107420767, LOC107428586, LOC107427924, LOC107417979, LOC107403594, LOC107431264, LOC107415868, LOC107433733, LOC107429292, LOC107414544, LOC107413314, LOC107429864,
LOC107420769, LOC107432154, LOC107410336, LOC107406461, LOC107432157, LOC107413166, LOC107423530, LOC107407111, LOC107433195, LOC107428045, LOC107433693, LOC107410839, LOC107434589, LOC107415813, LOC107411328, LOC107429836, LOC107404712, LOC107424146, LOC107431571, LOC107404526, LOC107418098, LOC107406038, LOC107413529, LOC107426297, LOC107418846,
LOC107412886, LOC107420925, LOC107412485, LOC107428103, LOC107435024, LOC107403363, LOC107417519, LOC107418415, LOC107434034, LOC107425306, LOC107425921, LOC107408148, LOC107427995, LOC107431562, LOC107420111, LOC107407180, LOC107418590, LOC107435836, LOC107422132, LOC107415692, LOC107424609, LOC107405405, LOC107405051, LOC107420634, LOC107427962,
LOC107414811, LOC107420588, LOC107429808, LOC107422723, LOC107413935, LOC107431942, LOC107431532, LOC107435750, LOC107427000, LOC107435798, LOC107415862, LOC107430338, LOC107416035, LOC107416418, LOC107421645, LOC107414914, LOC107416270, LOC107416009, LOC107434608, LOC107424681, LOC107424716, LOC107425588, LOC107435535, LOC107429684, LOC107421384,
LOC107422321, LOC107428258, LOC107418230, LOC107433249, LOC107417220, LOC107415424, LOC107424923, LOC107419537, LOC107435835, LOC107406526, LOC107410981, LOC107417875, LOC107404952, LOC107432376, LOC107404697, LOC107411141, LOC107406475, LOC107411333, LOC107408811, LOC107407009, LOC107406783, LOC107434720, LOC107430586, LOC107428998, LOC107427857,
LOC107423936, LOC107415672, LOC107403853, LOC107425485, LOC107433684, LOC107411138, LOC107403406, LOC107417128, LOC107419417, LOC107416280, LOC107410720, LOC107427610, LOC107435643, LOC107423256, LOC107410469, LOC107415368, LOC107432006, LOC107420125, LOC107412866, LOC107406256, LOC107418850, LOC107424335, LOC107417153, LOC107428943, LOC107427144,
LOC107426257, LOC107416046, LOC107413371, LOC107411165, LOC107412394, LOC107434791, LOC107425926, LOC107418264, LOC107405476, LOC107433412, LOC107435050, LOC107423166, LOC107428019, LOC107429697, LOC107412585, LOC107413532, LOC107420497, LOC107425708, LOC107416723, LOC107435079, LOC107421290, LOC107422264, LOC107425250, LOC107423762, LOC107423616,
LOC107403797, LOC107412025, LOC107425929, LOC107419807, LOC107419222, LOC107411285, LOC107427056, LOC107406131, LOC107434713, LOC107415598, LOC107430029, LOC107430016, LOC107432484, LOC107419838, LOC107432198, LOC107411023, LOC107422074, LOC107421385, LOC107404501, LOC107405369, LOC107405629, LOC107407613, LOC107433107, LOC107429072, LOC107416898,
LOC107405272, LOC107406755, LOC107414434, LOC107429274, LOC107410524, LOC107427697, LOC107413282, LOC107412735, LOC107435002, LOC107429931, LOC107413826, LOC107432424, LOC107426107, LOC107414764, LOC107420929, LOC107406016, LOC107420693, LOC107422169, LOC107417282, LOC107420863, LOC107411853, LOC107421760, LOC107404039, LOC107406712, LOC107433978,
LOC107416324, LOC107429871, LOC107423331, LOC107433907, LOC107419901, LOC107403508, LOC107420529, LOC107413533, LOC107407643, LOC107422453, LOC107421307, LOC107419990, LOC107427577, LOC107435461, LOC107433659, LOC107412231, LOC107424305, LOC107406833, LOC107429376, LOC107416778, LOC107427153, LOC107434434, LOC107422734, LOC107417963, LOC107423909,
LOC107432193, LOC107432506, LOC107408434, LOC107413257, LOC107415326, LOC107403291, LOC107430998, LOC107423912, LOC107427142, LOC107424444, LOC107414896, LOC107410435, LOC107427928, LOC107424833, LOC107432074, LOC107431703, LOC107403251, LOC107435506, LOC107416845, LOC107430479, LOC107427486, LOC107419175, LOC107417851, LOC107434404, LOC107403783,
LOC107425879, LOC107412990, LOC107420266, LOC107434209, LOC107403446, LOC107418598, LOC107411672, LOC107420782, LOC107427624, LOC107435863, LOC107412917, LOC107433338, LOC107426607, LOC107421795, LOC107416074, LOC107404953, LOC107434892, LOC107420880, LOC107414017, LOC107428018, LOC107430256, LOC107403596, LOC107407253, LOC107424606, LOC107425420,
LOC107418747, LOC107429619, LOC107430357, LOC107417146, LOC107415905, LOC107427536, LOC107406436, LOC107425583, LOC107417978, LOC107431808, LOC107434619, LOC107404410, LOC107433740, LOC107434808, LOC107422058, LOC107432288, LOC107424731, LOC107424971, LOC107415422, LOC107422515, LOC107431527, LOC107424366, LOC107404635, LOC107429424, LOC107434406,
LOC107413722, LOC107421002, LOC107419788, LOC107421098, LOC107410189, LOC107420335, LOC107421432, LOC107424896, LOC107411078, LOC107403712, LOC107420231, LOC107414930, LOC107417129, LOC107406343, LOC107414571, LOC107423690, LOC107422407, LOC107404234, LOC107426278, LOC107412646, LOC107427209, LOC107416520, LOC107426660, LOC107420802, LOC107434217,
LOC107405323, LOC107428950, LOC107434120, LOC107427787, LOC107419432, LOC107423557, LOC107404401, LOC107412144, LOC107429419, LOC107425971, LOC107414555, LOC107404388, LOC107410760, LOC107405512, LOC107417643, LOC107433202, LOC107433370, LOC107424715, LOC107423124, LOC107420009, LOC107415392, LOC107411096, LOC107431689, LOC107427046, LOC107434605,
LOC107420804, LOC107431276, LOC107418105, LOC107423043, LOC107422585, LOC107405050, LOC107429436, LOC107423841, LOC107411718, LOC107416123, LOC107403578, LOC107426210, LOC107412383, TRNAL-AAG, LOC107407096, LOC107429171, LOC107430911, LOC107425685, LOC107431059, LOC107429016, LOC107418873, LOC107414384, LOC107417774, LOC107426882, LOC107419159,
TRNAW-CCA, LOC107413515, LOC107434529, LOC107419749, LOC107433403, LOC107422499, LOC107412952, LOC107429621, LOC107432777, LOC107417872, LOC107433686, LOC107416992, LOC107415958, LOC107433842, LOC107435143, LOC107426087, LOC107404507, LOC107411006, LOC107417125, LOC107412249, LOC107422809, LOC107413351, LOC107429467, LOC107430306, LOC107412607,
LOC107419974, LOC107417948, LOC107432563, LOC107423769, LOC107420543, LOC107404296, LOC107417152, LOC107404937, LOC107427866, LOC107412375, LOC107413757, LOC107429065, LOC107404557, LOC107423038, LOC107405744, LOC107430166, LOC107406645, LOC107431855, LOC107430349, LOC107406155, LOC107435682, LOC107417163, LOC107433881, LOC107429004, LOC107414003,
LOC107423964, LOC107410262, LOC107420525, LOC107426148, LOC107406700, LOC107425751, LOC107431853, LOC107430641, LOC107423814, LOC107433346, LOC107420498, LOC107406529, LOC107422165, LOC107424536, LOC107434390, LOC107433273, LOC107403527, LOC107434824, LOC107432926, LOC107426801, LOC107414026, LOC107434740, LOC107409426, LOC107430270, LOC107417867,
LOC107415777, LOC107404041, LOC107426804, LOC107414219, LOC107415075, LOC107426956, LOC107420008, LOC107409892, LOC107417831, LOC107415479, LOC107412604, LOC107407592, LOC107413535, LOC107422081, LOC107405913, LOC107424358, LOC107429133, LOC107421840, LOC107431726, LOC107430553, LOC107413171, LOC107415742, LOC107431320, LOC107418375, LOC107427092,
LOC107414264, TRNAS-CGA, LOC107421956, LOC107430769, LOC107415513, LOC107413779, LOC107427943, LOC107426758, LOC107435482, LOC107431260, LOC107435524, LOC107421220, LOC107429382, LOC107428012, LOC107425122, LOC107420803, TRNAT-GGU, LOC107424482, LOC107425497, LOC107423789, LOC107424125, LOC107432923, LOC107421016, LOC107412651, LOC107435472,
LOC107420864, LOC107435039, LOC107413101, LOC107428314, LOC107425185, LOC107418252, LOC107403999, LOC107415798, LOC107407001, LOC107425296, LOC107426162, LOC107431955, LOC107421613, LOC107427792, LOC107414859, LOC107427716, LOC107413822, LOC107405408, LOC107431239, LOC107415997, LOC107427535, LOC107406823, LOC107418652, LOC107433201, LOC107433327,
LOC107422852, LOC107430625, LOC107404481, LOC107431085, LOC107426005, LOC107421309, LOC107414433, LOC107428893, LOC107416039, LOC107418092, LOC107420602, LOC107417027, LOC107419581, LOC107411563, LOC107408947, LOC107435968, LOC107427292, LOC107413702, LOC107426764, LOC107410557, TRNAN-GUU, LOC107432266
